# Protein homeostasis > ubiquitin-proteasome system > 26S proteasome > 19S regulatory particle > non-ATPase components > regulatory component RPN10

Organism: Ananas comosus
Source: MapMan bin assignment (PLAZA 5.0)

Genes assigned to this bin (1):
- Aco020042

Identifier: 19.2.5.2.2.9
Parent bin: Protein homeostasis > ubiquitin-proteasome system > 26S proteasome > 19S regulatory particle > non-ATPase components
